# Lipid metabolism > lipid trafficking > endoplasmic reticulum-plastid lipid transfer > phospholipid transverse translocation > ALA-ALIS flippase complex

Organism: Marchantia polymorpha
Source: MapMan bin assignment (PLAZA 5.0)

Lipid metabolism > lipid trafficking > endoplasmic reticulum-plastid lipid transfer > phospholipid transverse translocation > ALA-ALIS flippase complex > P4-type ATPase component ALA (7):
- Mapoly0005s0144
- Mapoly0020s0104
- Mapoly0020s0113
- Mapoly0026s0031
- Mapoly0053s0006
- Mapoly0086s0023
- Mapoly0152s0029

Lipid metabolism > lipid trafficking > endoplasmic reticulum-plastid lipid transfer > phospholipid transverse translocation > ALA-ALIS flippase complex > regulatory component ALIS (1):
Mapoly0009s0074

Identifier: 5.8.2.1.1
Parent bin: Lipid metabolism > lipid trafficking > endoplasmic reticulum-plastid lipid transfer > phospholipid transverse translocation
Child terms with annotated genes: Lipid metabolism > lipid trafficking > endoplasmic reticulum-plastid lipid transfer > phospholipid transverse translocation > ALA-ALIS flippase complex > P4-type ATPase component ALA (7); Lipid metabolism > lipid trafficking > endoplasmic reticulum-plastid lipid transfer > phospholipid transverse translocation > ALA-ALIS flippase complex > regulatory component ALIS (1)
